A KEGG organism pathway
Organism: Lynx rufus (bobcat) (Eukaryotes > Animals > Mammals > Carnivora)
Projected from a reference pathway through KEGG orthologs, so not all of it need apply to this organism.

## Interactions and regulation (reference wiring, genes placed by orthology)
Key: -> activation, -| inhibition, => induced expression, =| repressed expression, --- binding, -+- dissociation, ..> indirect effect, -/- lost interaction, ... state change.
Calcium cation -> CASR
CASR -> GNAI3/GNAI2/GNAI1; GNA11/124528694 [GNAQ]
GNAI3/GNAI2/GNAI1 -| ADCY1 group (ADCY1, ADCY2, ADCY3, ADCY4, ADCY5, ADCY6, ADCY7, ADCY8, ADCY9)
ADCY1 group -> 3',5'-Cyclic AMP
GNA11/124528694 [GNAQ] -> PLCB4 group (PLCB4, PLCB1, PLCB3, PLCB2)
PLCB4 group -> D-myo-Inositol 1,4,5-trisphosphate
D-myo-Inositol 1,4,5-trisphosphate -> ITPR1/ITPR2/ITPR3
MAFB => PTH
GATA3 => PTH
SP1 => PTH
FGF23 -> FGFR1
FGFR1 --- KL
Calcitriol -> VDR
VDR =| PTH
MAPK3/MAPK1 -> EGR1
EGR1 =| PTH
the complex of FGFR1 + KL -> MAPK3/MAPK1 (indirect effect)
MAPK3/MAPK1 -> SGK1 (phosphorylation)
MAPK3/MAPK1 -| 124501071 [CYP27B1] (indirect effect)
MAPK3/MAPK1 -> 124504391 [CYP24A1] (indirect effect)
SGK1 -> WNK1 group (WNK1, WNK4, WNK3, WNK2); NHERF1 (phosphorylation)
WNK1 group -> TRPV5; STK39/OXSR1 (phosphorylation)
STK39/OXSR1 -> SLC12A3 (phosphorylation)
Calcium cation -> PRKCA/PRKCB/PRKCG
PRKCA/PRKCB/PRKCG -> TRPV5; NHERF1 (phosphorylation)
SLC34A1/SLC34A2 --- NHERF1
PTH -> PTH1R
PTH1R -> ARRB1/ARRB2; GNA11/124528694 [GNAQ]; GNAS/124503255 [GNAS]; GNA12/GNA13; GNAI3/GNAI2/GNAI1
PLCB4 group -> Diacylglycerol
Diacylglycerol -> PRKCA/PRKCB/PRKCG
GNA12/GNA13 -> ARHGEF1/ARHGEF11/AKAP13
ARHGEF1/ARHGEF11/AKAP13 -> RHOA
RHOA -> PLD2/PLD1
GNAS/124503255 [GNAS] -> ADCY1 group
3',5'-Cyclic AMP -> PRKACB/PRKACA
PRKACB/PRKACA -> 124501071 [CYP27B1] (indirect effect)
PRKACB/PRKACA -| 124504391 [CYP24A1]; MEF2A/MEF2C/MEF2D (indirect effect)
PRKACB/PRKACA -> TRPV5; NHERF1; CREB1 group (CREB1, ATF2, CREB3, CREB3L1, CREB3L4, CREB3L2, CREB3L3, ATF4, CREB5, ATF6B); RUNX2 (phosphorylation)
PRKACB/PRKACA => NR4A2 (indirect effect)
NR4A2 => FGF23
MEF2A/MEF2C/MEF2D => SOST
RUNX2 => MMP13
CREB1 group => TNFSF11; BCL2; CDKN1A; FOS
ARRB1/ARRB2 -> ARAF/BRAF/RAF1
ARAF/BRAF/RAF1 -> MAP2K1 (phosphorylation)
MAP2K1 -> MAPK3/MAPK1 (phosphorylation)
GNAI3/GNAI2/GNAI1 -> MMP14 group (MMP14, MMP15, MMP16, MMP17, MMP24, MMP25)
MMP14 group -> HBEGF
HBEGF -> EGFR
EGFR -> MAPK3/MAPK1 (indirect effect)
PTHLH -> PTH1R
JUND => BGLAP; LRP6/LRP5
FOS --- RUNX2

## Genes
PLD2 (124519573): phospholipase D2 isoform X1 [K01115; EC 3.1.4.4]
PLD1 (124525987): phospholipase D1 isoform X1 [K01115; EC 3.1.4.4]
BCL2 (124517105): apoptosis regulator Bcl-2 [K02161]
PRKCA (124513500): protein kinase C alpha type isoform X1 [K02677; EC 2.7.11.13]
LRP6 (124501748): low-density lipoprotein receptor-related protein 6 [K03068]
LRP5 (124504910): low-density lipoprotein receptor-related protein 5 [K03068]
PRKACB (124514583): cAMP-dependent protein kinase catalytic subunit beta isoform X1 [K04345; EC 2.7.11.11]
PRKACA (124524048): cAMP-dependent protein kinase catalytic subunit alpha isoform X1 [K04345; EC 2.7.11.11]
GNA12 (124519214): guanine nucleotide-binding protein subunit alpha-12 [K04346]
EGFR (124523868): epidermal growth factor receptor isoform X1 [K04361; EC 2.7.10.1]
FGFR1 (124520453): LOW QUALITY PROTEIN: fibroblast growth factor receptor 1-like [K04362; EC 2.7.10.1]
BRAF (124524722): serine/threonine-protein kinase B-raf isoform X1 [K04365; EC 2.7.11.1]
RAF1 (124523760): RAF proto-oncogene serine/threonine-protein kinase isoform X1 [K04366; EC 2.7.11.1]
MAP2K1 (124508471): dual specificity mitogen-activated protein kinase kinase 1 [K04368; EC 2.7.12.2]
MAPK3 (124517731): mitogen-activated protein kinase 3 isoform X1 [K04371; EC 2.7.11.24]
MAPK1 (124519861): mitogen-activated protein kinase 1 [K04371; EC 2.7.11.24]
ATF4 (124502100): cyclic AMP-dependent transcription factor ATF-4 [K04374]
FOS (124512631): proto-oncogene protein c-fos [K04379]
ARRB1 (124505780): beta-arrestin [K04439]
ARRB2 (124519477): beta-arrestin [K04439]
JUND (124523739): transcription factor jun-D [K04449]
ATF2 (124514138): cyclic AMP-dependent transcription factor ATF-2 [K04450]
MEF2C (124518869): MADS-box transcription enhancer factor 2C [K04454]
RHOA (124523904): Ras homolog gene family, member A [K04513]
PTH1R (124524176): parathyroid hormone receptor 1 [K04585]
CASR (124526398): calcium-sensing receptor [K04612]
GNAI3 (124514443): guanine nucleotide-binding protein G(i) subunit alpha [K04630]
GNAI2 (124523010): guanine nucleotide-binding protein G(i) subunit alpha [K04630]
GNAI1 (124524167): guanine nucleotide-binding protein G(i) subunit alpha [K04630]
GNAS (124503012): guanine nucleotide-binding protein G(s) subunit alpha [K04632]
124503255: guanine nucleotide-binding protein G(s) subunit alpha [K04632]
124528694: guanine nucleotide-binding protein G(q) subunit alpha [K04634]
GNA11 (124524235): guanine nucleotide-binding protein subunit alpha-11 [K04635]
GNA13 (124513497): guanine nucleotide-binding protein subunit alpha-13 [K04639]
SP1 (124502539): transcription factor Sp1 isoform X1 [K04684]
ITPR1 (124522957): inositol 1,4,5-triphosphate receptor type 1 [K04958]
ITPR2 (124501326): inositol 1,4,5-triphosphate receptor type 2 [K04959]
ITPR3 (124528059): inositol 1,4,5-triphosphate receptor type 3 [K04960]
TRPV5 (124525106): transient receptor potential cation channel subfamily V member 5 [K04974]
PTH (124504749): parathyroid hormone [K05261]
TNFSF11 (124512581): tumor necrosis factor ligand superfamily member 11 [K05473]
PLCB4 (124503791): phosphatidylinositol phospholipase C, beta [K05858; EC 3.1.4.11]
PLCB1 (124503878): phosphatidylinositol phospholipase C, beta [K05858; EC 3.1.4.11]
PLCB3 (124505119): phosphatidylinositol phospholipase C, beta [K05858; EC 3.1.4.11]
PLCB2 (124508712): phosphatidylinositol phospholipase C, beta [K05858; EC 3.1.4.11]
CREB1 (124516566): cyclic AMP-responsive element-binding protein 1 [K05870]
CDKN1A (124528296): cyclin-dependent kinase inhibitor 1A [K06625]
124504391: vitamin D3 24-hydroxylase [K07436; EC 1.14.15.16]
124501071: calcidiol 1-monooxygenase (25-hydroxyvitamin D3 1alpha-hydroxylase) [K07438; EC 1.14.15.18]
MMP14 (124508807): matrix metalloproteinase-14 (membrane-inserted) [K07763; EC 3.4.24.80]
MMP13 (124505582): matrix metalloproteinase-13 (collagenase 3) [K07994; EC 3.4.24.-]
MMP15 (124511923): matrix metalloproteinase-15 (membrane-inserted) [K07995; EC 3.4.24.-]
MMP16 (124507449): matrix metalloproteinase-16 (membrane-inserted) [K07996; EC 3.4.24.-]
MMP17 (124522029): matrix metalloproteinase-17 (membrane-inserted) [K07997; EC 3.4.24.-]
MMP24 (124504314): matrix metalloproteinase-24 (membrane-inserted) [K08002; EC 3.4.24.-]
MMP25 (124517901): matrix metalloproteinase-25 (membrane-inserted) [K08003; EC 3.4.24.-]
ADCY1 (124524637): adenylate cyclase 1 [K08041; EC 4.6.1.1]
ADCY2 (124508049): adenylate cyclase 2 [K08042; EC 4.6.1.1]
ADCY3 (124503617): adenylate cyclase 3 [K08043; EC 4.6.1.1]
ADCY4 (124508863): adenylate cyclase 4 [K08044; EC 4.6.1.1]
ADCY5 (124526579): adenylate cyclase 5 [K08045; EC 4.6.1.1]
ADCY6 (124501854): adenylate cyclase 6 [K08046; EC 4.6.1.1]
ADCY7 (124511307): adenylate cyclase 7 [K08047; EC 4.6.1.1]
ADCY8 (124507481): adenylate cyclase 8 [K08048; EC 4.6.1.1]
ADCY9 (124517827): adenylate cyclase 9 [K08049; EC 4.6.1.1]
HBEGF (124526024): proheparin-binding EGF-like growth factor [K08523]
RXRA (124522367): retinoic acid receptor RXR-alpha isoform X1 [K08524]
RXRB (124528137): retinoic acid receptor RXR-beta isoform X1 [K08525]
RXRG (124510372): retinoic acid receptor RXR-gamma [K08526]
VDR (124500956): vitamin D3 receptor [K08539]
NR4A2 (124516535): nuclear receptor subfamily 4 group A member 2 [K08558]
STK39 (124514539): STE20/SPS1-related proline-alanine-rich protein kinase isoform X1 [K08835; EC 2.7.11.1]
OXSR1 (124525935): serine/threonine-protein kinase OSR1 isoform X1 [K08835; EC 2.7.11.1]
ARAF (124509491): serine/threonine-protein kinase A-Raf [K08845; EC 2.7.11.1]
WNK1 (124501390): serine/threonine-protein kinase WNK1 isoform X1 [K08867; EC 2.7.11.1]
WNK4 (124522077): serine/threonine-protein kinase WNK4 isoform X1 [K08867; EC 2.7.11.1]
WNK3 (124522289): serine/threonine-protein kinase WNK3 [K08867; EC 2.7.11.1]
WNK2 (124527545): serine/threonine-protein kinase WNK2-like [K08867; EC 2.7.11.1]
MAFB (124503818): transcription factor MAFB [K09036]
CREB5 (124524308): cyclic AMP-responsive element-binding protein 5 [K09047]
CREB3 (124501745): cyclic AMP-responsive element-binding protein 3 [K09048]
CREB3L1 (124506275): cyclic AMP-responsive element-binding protein 3 [K09048]
CREB3L4 (124521809): cyclic AMP-responsive element-binding protein 3 [K09048]
CREB3L2 (124523866): cyclic AMP-responsive element-binding protein 3 [K09048]
CREB3L3 (124524408): cyclic AMP-responsive element-binding protein 3 [K09048]
ATF6B (124528650): cyclic AMP-dependent transcription factor ATF-6 beta [K09049]
EGR1 (124516171): early growth response protein 1 [K09203]
MEF2A (124517229): MADS-box transcription enhancer factor 2A [K09260]
MEF2D (124521629): MADS-box transcription enhancer factor 2D [K09262]
RUNX2 (124528193): runt-related transcription factor 2 [K09278]
ARHGEF1 (124511074): rho guanine nucleotide exchange factor 1 isoform X1 [K12330]
ARHGEF11 (124521741): rho guanine nucleotide exchange factor 11-like isoform X1 [K12331]
PDE4B (124515720): cAMP-specific 3',5'-cyclic phosphodiesterase 4B isoform X1 [K13293; EC 3.1.4.53]
SGK1 (124528063): serine/threonine-protein kinase Sgk1 isoform X1 [K13302; EC 2.7.11.1]
NHERF1 (124513442): sodium/hydrogen exchange regulatory cofactor NHE-RF1 [K13365]
SLC12A3 (124511330): solute carrier family 12 (sodium/chloride transporter), member 3 [K14426]
SLC34A1 (124506744): sodium-dependent phosphate transport protein 2A [K14683]
SLC34A2 (124520787): sodium-dependent phosphate transport protein 2B-like [K14683]
KL (124508880): klotho [K14756; EC 3.2.1.31]
AKAP13 (124517282): A-kinase anchor protein 13 [K16529]
SOST (124522086): sclerostin [K16834]
GATA3 (124501389): GATA-binding protein 3 [K17895]
PRKCB (124517730): protein kinase C beta type isoform X1 [K19662; EC 2.7.11.13]
PRKCG (124527789): protein kinase C gamma type [K19663; EC 2.7.11.13]
FGF23 (124501214): fibroblast growth factor 23 [K22428]
PTHLH (124501029): parathyroid hormone-related hormone [K22608]
BGLAP (124521758): osteocalcin [K22609]

The pathway described above: Parathyroid hormone synthesis, secretion and action - Lynx rufus (bobcat)
KEGG pathway lruf04928
Class: Organismal Systems > Endocrine system
